L-methionine biosynthesis via salvage pathway in Pelobacter propionicus DSM 2379

Class: Amino-acid biosynthesis. Proteins placed by automatic annotation (unreviewed entries).

Sub-pathway: S-methyl-5-thio-alpha-D-ribose 1-phosphate from S-methyl-5'-thioadenosine (phosphorylase route)
Step 1 of 1: S-methyl-5'-thioadenosine phosphorylase (EC 2.4.2.28). Genes: mtnP (Ppro_0431, A1AL44)
  S-methyl-5'-thioadenosine + phosphate = 5-(methylsulfanyl)-alpha-D-ribose 1-phosphate + adenine [RHEA:11852]
